Organism: Petunia axillaris
Source: MapMan bin assignment (PLAZA 5.0)

Genes assigned to this bin (22):
Peaxi162Scf00004g00283, Peaxi162Scf00045g00235, Peaxi162Scf00049g01720, Peaxi162Scf00102g00827, Peaxi162Scf00103g00067, Peaxi162Scf00124g00129, Peaxi162Scf00190g00112, Peaxi162Scf00223g00129, Peaxi162Scf00223g01010, Peaxi162Scf00223g01011, Peaxi162Scf00223g01015, Peaxi162Scf00260g00001, Peaxi162Scf00261g00048, Peaxi162Scf00261g00063, Peaxi162Scf00286g00223, Peaxi162Scf00378g00083, Peaxi162Scf00384g00015, Peaxi162Scf00384g00028, Peaxi162Scf00423g00081, Peaxi162Scf00469g00419, Peaxi162Scf00475g00422, Peaxi162Scf01070g00227

MapMan bin: Lipid metabolism > lipid degradation > phospholipase activities > phospholipase A1 activities > phospholipase A1 (PC-PLA1)
Identifier: 5.7.2.1.1
Parent bin: Lipid metabolism > lipid degradation > phospholipase activities > phospholipase A1 activities
